Lysine degradation in Enterobacter chuandaensis
Subsystem of 2339233.3 (emmamglass/ProbioticsAndWomensHealth), a genome-scale metabolic model of Enterobacter chuandaensis. It holds 5 reactions and 6 genes.
The model file names no subsystems; reactions are grouped by the subsystem or pathway that their identifiers have in BiGG, VMH, KEGG or MetaCyc, so a group may be only a fragment of its pathway.
The model names genes by KEGG entries, such as tgr:Tgr7_1231. These are probably homologs, not this organism's own genes.

1. L-Lysine 2,3-aminomutase (rxn00321_c), EC 5.4.3.2
   L-Lysine <-> L-beta-Lysine  (cytosol)
   Genes: tgr:Tgr7_1231

2. Lysine Decarboxylase (rxn20057_c), EC 4.1.1.18
   L-Lysine + H+ -> CO2 + Cadaverine  (cytosol)
   Genes: ekb:BFV64_03920

3. glutarate-semialdehyde:NAD+ oxidoreductase (rxn01729_c), EC 1.2.1.20
   5-Oxopentanoate + H2O + NAD <-> Glutarate + NADH + 2 H+  (cytosol)
   Genes: ebg:FAI37_09090 or ebg:FAI37_03730

4. L-lysine 6-monooxygenase (NADPH) (rxn17089_c), EC 1.14.13.59
   NADPH + O2 + L-Lysine -> H2O + NADP + N6-Hydroxy-L-lysine  (cytosol)
   Genes: lni:CWR52_20770

5. Acetyl-CoA:N6-hydroxy-L-lysine 6-acetyltransferase (rxn02266_c), EC 2.3.1.102
   N6-Hydroxy-L-lysine + Acetyl-CoA -> N6-Acetyl-N6-hydroxylysine + CoA  (cytosol)
   Genes: ebg:FAI37_14865

Genes: tgr:Tgr7_1231, ekb:BFV64_03920, ebg:FAI37_09090, ebg:FAI37_03730, ebg:FAI37_14865, lni:CWR52_20770